# Caprolactam degradation - Grimontia hollisae
KEGG pathway gho00930
Organism: Grimontia hollisae (Prokaryotes > Bacteria > other Gammaproteobacteria > Grimontia)
Genes are placed on KEGG's reference pathway by orthology. The organism may not use every step.
Class: Metabolism > Xenobiotics biodegradation and metabolism

[Reactions]
  5-Carboxy-2-pentenoyl-CoA => (3S)-3-Hydroxyadipyl-CoA. 5-Carboxy-2-pentenoyl-CoA + H2O <=> (3S)-3-Hydroxyadipyl-CoA (R06942, EC 4.2.1.17). Catalysed by 3-hydroxyacyl-CoA dehydrogenase / enoyl-CoA hydratase / 3-hydroxybutyryl-CoA epimerase: fadJ (AL542_05195); 3-hydroxyacyl-CoA dehydrogenase / enoyl-CoA hydratase / 3-hydroxybutyryl-CoA epimerase / enoyl-CoA isomerase: fadB (AL542_09495).
  (3S)-3-Hydroxyadipyl-CoA => 3-Oxoadipyl-CoA. (3S)-3-Hydroxyadipyl-CoA + NAD+ <=> 3-Oxoadipyl-CoA + NADH + H+ (R06941, EC 1.1.1.35). Catalysed by 3-hydroxyacyl-CoA dehydrogenase / enoyl-CoA hydratase / 3-hydroxybutyryl-CoA epimerase: fadJ; 3-hydroxyacyl-CoA dehydrogenase / enoyl-CoA hydratase / 3-hydroxybutyryl-CoA epimerase / enoyl-CoA isomerase: fadB.
